Organism: Oryza sativa Japonica Group
Source: MapMan bin assignment (MapMan store resource 541)

Genes assigned to this bin (26):
- LOC4330390 (ABC transporter B family member 2)
- LOC_Os08g05710
- LOC4325158 (ABC transporter B family member 21)
- LOC4325290 (ABC transporter B family member 4)
- LOC4328570 (putative multidrug resistance protein)
- LOC4324312 (ABC transporter B family member 26, chloroplastic)
- LOC4346344 (ABC transporter B family member 1)
- LOC4335787 (ABC transporter B family member 29, chloroplastic)
- LOC_Os03g54790
- LOC107275736 (ABC transporter B family member 11)
- LOC9268765 (ABC transporter B family member 11)
- LOC4324305 (ABC transporter B family member 20)
- LOC4336189 (ABC transporter B family member 15)
- LOC4337173 (ABC transporter B family member 19)
- LOC107276580 (ABC transporter B family member 19)
- LOC4339984 (ABC transporter B family member 25, mitochondrial)
- LOC4339511 (ABC transporter B family member 4)
- LOC_Os08g05690
- LOC4323895 (ABC transporter B family member 4)
- LOC_Os05g04610
- LOC4332438 (ABC transporter B family member 20)
- LOC4343172 (ABC transporter B family member 28)
- LOC4326410 (ABC transporter B family member 11)
- LOC9270100 (ABC transporter B family member 9)
- LOC4323896 (ABC transporter B family member 11)
- LOC4324720 (putative ABC transporter B family member 8)

MapMan bin: Solute transport > primary active transport > ABC superfamily > ABC1 family > subfamily ABCB transporter
Identifier: 24.1.3.1.1
Parent bin: Solute transport > primary active transport > ABC superfamily > ABC1 family
